Target: Vamp8
Organism: Mus musculus (translated from human by orthology)
Evidence: text mining, prediction, high-throughput screens or automatic expansion of pathway diagrams; not curated as such by hand
Identifier: A0A0R4J0R1

Text-mined or predicted regulation:
Mtor (Serine/threonine-protein kinase mTOR) acts on Vamp8 [Sparser; PMID 35174767]
Transcription factors without a cited paper, each regulates transcription of Vamp8: Cebpa, Spi1, Tfap2c [ARACNe-GTEx, PAZAR, DoRothEA confidence D]; Gata3, Prdm14, Znf263 [PAZAR, DoRothEA confidence D]